# Protein modification > ADP-ribosylation > poly(ADP-ribose) glycohydrolase (PARG)

Organism: Punica granatum
Source: MapMan bin assignment (PLAZA 5.0)

Genes assigned to this bin (2):
- PGR031G2246
- PGR042G0752

Identifier: 18.5.2
Parent bin: Protein modification > ADP-ribosylation
